# External stimuli response > temperature > sensing and signalling > transcriptional coactivator (HEMERA)

Organism: Triticum aestivum
Source: MapMan bin assignment (PLAZA 5.0)

Genes assigned to this bin (3):
- LOC123079300 (protein PLASTID TRANSCRIPTIONALLY ACTIVE 12, chloroplastic)
- LOC123062184 (protein PLASTID TRANSCRIPTIONALLY ACTIVE 12, chloroplastic)
- LOC123070917 (protein PLASTID TRANSCRIPTIONALLY ACTIVE 12, chloroplastic)

Identifier: 26.4.1.3
Parent bin: External stimuli response > temperature > sensing and signalling
